Pathway: Purine metabolism - Corynebacterium atypicum
KEGG pathway cax00230
Organism: Corynebacterium atypicum (Prokaryotes > Bacteria > Actinomycetota > Corynebacterium)
Derived from the reference map by orthology, which does not show that the pathway is active here.
Class: Metabolism > Nucleotide metabolism

Guanine ribonucleotide biosynthesis, IMP => GDP,GTP (module M00050, complete in this genome)
(1) IMP => Xanthosine 5'-phosphate. IMP + NAD+ + H2O <=> Xanthosine 5'-phosphate + NADH + H+ (R01130, EC 1.1.1.205). Catalysed by IMP dehydrogenase: CATYP_02395, CATYP_02400.
(2) Xanthosine 5'-phosphate => GMP. ATP + Xanthosine 5'-phosphate + Ammonia <=> AMP + Diphosphate + GMP (R01230, EC 6.3.5.2). Catalysed by GMP synthase (glutamine-hydrolysing): CATYP_02410, CATYP_05105. Alternatively: ATP + Xanthosine 5'-phosphate + L-Glutamine + H2O <=> AMP + Diphosphate + GMP + L-Glutamate (R01231, EC 6.3.5.2). Catalysed by GMP synthase (glutamine-hydrolysing): CATYP_02410, CATYP_05105.
(3) GMP <=> GDP. ATP + GMP <=> ADP + GDP (R00332, EC 2.7.4.8). Catalysed by guanylate kinase: CATYP_04885.
(4) GDP <=> GTP. ATP + GDP <=> ADP + GTP (R00330, EC 2.7.4.6). Catalysed by nucleoside-diphosphate kinase: CATYP_08110.

Adenine ribonucleotide biosynthesis, IMP => ADP,ATP (module M00049, complete in this genome)
(1) IMP => N6-(1,2-Dicarboxyethyl)-AMP. GTP + IMP + L-Aspartate <=> GDP + Orthophosphate + N6-(1,2-Dicarboxyethyl)-AMP (R01135, EC 6.3.4.4). Catalysed by adenylosuccinate synthase: CATYP_09315.
(2) N6-(1,2-Dicarboxyethyl)-AMP => AMP. N6-(1,2-Dicarboxyethyl)-AMP <=> Fumarate + AMP (R01083, EC 4.3.2.2). Catalysed by adenylosuccinate lyase: CATYP_08865.
(3) AMP <=> ADP. ATP + AMP <=> 2 ADP (R00127, EC 2.7.4.3). Catalysed by adenylate kinase: CATYP_02170.
(4) ADP <=> ATP. ATP + NDP <=> ADP + Nucleoside triphosphate (R00331, EC 2.7.4.6). Catalysed by nucleoside-diphosphate kinase: CATYP_08110.

Deoxyribonucleotide biosynthesis, ADP/GDP/CDP/UDP => dATP/dGTP/dCTP/dUTP (module M00053, complete in this genome)
(1) ADP => dADP. dADP + Thioredoxin disulfide + H2O <=> Thioredoxin + ADP (R02017, EC 1.17.4.1). Catalysed by ribonucleoside-diphosphate reductase alpha chain: CATYP_08530; ribonucleoside-diphosphate reductase beta chain: CATYP_08520, CATYP_08570.
(2) dADP <=> dATP. ATP + dADP <=> ADP + dATP (R01137, EC 2.7.4.6). Catalysed by nucleoside-diphosphate kinase: CATYP_08110.
(3) New starting compound: GDP => dGDP. dGDP + Thioredoxin disulfide + H2O <=> GDP + Thioredoxin (R02019, EC 1.17.4.1). Catalysed by ribonucleoside-diphosphate reductase alpha chain: CATYP_08530; ribonucleoside-diphosphate reductase beta chain: CATYP_08520, CATYP_08570.
(4) dGDP <=> dGTP. ATP + dGDP <=> ADP + dGTP (R01857, EC 2.7.4.6). Catalysed by nucleoside-diphosphate kinase: CATYP_08110.
(5) New starting compound: CDP => dCDP. dCDP + Thioredoxin disulfide + H2O <=> Thioredoxin + CDP (R02024, EC 1.17.4.1). Catalysed by ribonucleoside-diphosphate reductase alpha chain: CATYP_08530; ribonucleoside-diphosphate reductase beta chain: CATYP_08520, CATYP_08570.
(6) dCDP => dCTP. ATP + dCDP <=> ADP + dCTP (R02326, EC 2.7.4.6). Catalysed by nucleoside-diphosphate kinase: CATYP_08110.
(7) New starting compound: UDP => dUDP. dUDP + Thioredoxin disulfide + H2O <=> Thioredoxin + UDP (R02018, EC 1.17.4.1). Catalysed by ribonucleoside-diphosphate reductase alpha chain: CATYP_08530; ribonucleoside-diphosphate reductase beta chain: CATYP_08520, CATYP_08570.
(8) dUDP => dUTP. ATP + dUDP <=> ADP + dUTP (R02331, EC 2.7.4.6). Catalysed by nucleoside-diphosphate kinase: CATYP_08110.

De novo purine biosynthesis, PRPP + glutamine => IMP (module M00048, partly present)
(1) 5-Phospho-alpha-D-ribose 1-diphosphate + L-Glutamine => 5-Phosphoribosylamine. Reaction R01072. No gene is listed for this step.
(2) 5-Phosphoribosylamine => 5'-Phosphoribosylglycinamide. ATP + 5-Phosphoribosylamine + Glycine <=> ADP + Orthophosphate + 5'-Phosphoribosylglycinamide (R04144, EC 6.3.4.13). Catalysed by phosphoribosylamine---glycine ligase: CATYP_08870.
(3) 5'-Phosphoribosylglycinamide => 5'-Phosphoribosyl-N-formylglycinamide. 10-Formyltetrahydrofolate + 5'-Phosphoribosylglycinamide <=> Tetrahydrofolate + 5'-Phosphoribosyl-N-formylglycinamide (R04325, EC 2.1.2.2). Catalysed by phosphoribosylglycinamide formyltransferase 1: CATYP_03265. Alternatively: Formate + ATP + 5'-Phosphoribosylglycinamide <=> ADP + Orthophosphate + 5'-Phosphoribosyl-N-formylglycinamide (R06974, EC 6.3.1.21). Catalysed by phosphoribosylglycinamide formyltransferase 2: CATYP_09310.
(4) 5'-Phosphoribosyl-N-formylglycinamide => 2-(Formamido)-N1-(5'-phosphoribosyl)acetamidine. ATP + 5'-Phosphoribosyl-N-formylglycinamide + L-Glutamine + H2O <=> ADP + Orthophosphate + 2-(Formamido)-N1-(5'-phosphoribosyl)acetamidine + L-Glutamate (R04463, EC 6.3.5.3). Catalysed by phosphoribosylformylglycinamidine synthase subunit PurQ / glutaminase: CATYP_08840.
(5) 2-(Formamido)-N1-(5'-phosphoribosyl)acetamidine => Aminoimidazole ribotide. ATP + 2-(Formamido)-N1-(5'-phosphoribosyl)acetamidine <=> ADP + Orthophosphate + Aminoimidazole ribotide (R04208, EC 6.3.3.1). Catalysed by phosphoribosylformylglycinamidine cyclo-ligase: CATYP_08795.
(6) Aminoimidazole ribotide => 5-Carboxyamino-1-(5-phospho-D-ribosyl)imidazole. ATP + Aminoimidazole ribotide + HCO3- <=> ADP + Orthophosphate + 5-Carboxyamino-1-(5-phospho-D-ribosyl)imidazole (R07404, EC 6.3.4.18). Catalysed by 5-(carboxyamino)imidazole ribonucleotide synthase: CATYP_02655.
(7) 5-Carboxyamino-1-(5-phospho-D-ribosyl)imidazole <=> 1-(5-Phospho-D-ribosyl)-5-amino-4-imidazolecarboxylate (R07405, EC 5.4.99.18). Catalysed by 5-(carboxyamino)imidazole ribonucleotide mutase: CATYP_02660.
(8) 1-(5-Phospho-D-ribosyl)-5-amino-4-imidazolecarboxylate <=> 1-(5'-Phosphoribosyl)-5-amino-4-(N-succinocarboxamide)-imidazole. ATP + 1-(5-Phospho-D-ribosyl)-5-amino-4-imidazolecarboxylate + L-Aspartate <=> ADP + Orthophosphate + 1-(5'-Phosphoribosyl)-5-amino-4-(N-succinocarboxamide)-imidazole (R04591, EC 6.3.2.6). Catalysed by phosphoribosylaminoimidazole-succinocarboxamide synthase: CATYP_08860.
(9) 1-(5'-Phosphoribosyl)-5-amino-4-(N-succinocarboxamide)-imidazole <=> 1-(5'-Phosphoribosyl)-5-amino-4-imidazolecarboxamide. 1-(5'-Phosphoribosyl)-5-amino-4-(N-succinocarboxamide)-imidazole <=> Fumarate + 1-(5'-Phosphoribosyl)-5-amino-4-imidazolecarboxamide (R04559, EC 4.3.2.2). Catalysed by adenylosuccinate lyase: CATYP_08865.
(10) 1-(5'-Phosphoribosyl)-5-amino-4-imidazolecarboxamide => 1-(5'-Phosphoribosyl)-5-formamido-4-imidazolecarboxamide. 10-Formyltetrahydrofolate + 1-(5'-Phosphoribosyl)-5-amino-4-imidazolecarboxamide <=> Tetrahydrofolate + 1-(5'-Phosphoribosyl)-5-formamido-4-imidazolecarboxamide (R04560, EC 2.1.2.3). Catalysed by phosphoribosylaminoimidazolecarboxamide formyltransferase / IMP cyclohydrolase: purH (CATYP_03270).
(11) 1-(5'-Phosphoribosyl)-5-formamido-4-imidazolecarboxamide <=> IMP. IMP + H2O <=> 1-(5'-Phosphoribosyl)-5-formamido-4-imidazolecarboxamide (R01127, EC 3.5.4.10). Catalysed by phosphoribosylaminoimidazolecarboxamide formyltransferase / IMP cyclohydrolase: purH.

Adenine ribonucleotide degradation, AMP => Urate (module M00958, partly present)
(1) AMP => IMP. Reaction R00181. No gene is listed for this step.
(2) IMP => Inosine. IMP + H2O <=> Inosine + Orthophosphate (R01126, EC 3.1.3.5). Catalysed by 5'-nucleotidase: CATYP_07695.
(3) From the substrate of step 1: AMP => Adenosine. AMP + H2O <=> Adenosine + Orthophosphate (R00183, EC 3.1.3.5). Catalysed by 5'-nucleotidase: CATYP_07695.
(4) Adenosine => Inosine. Adenosine + H2O <=> Inosine + Ammonia (R01560, EC 3.5.4.4). Catalysed by purine-nucleoside/S-methyl-5'-thioadenosine phosphorylase / adenosine deaminase: CATYP_07300.
(5) Inosine <=> Hypoxanthine. Inosine + Orthophosphate <=> Hypoxanthine + alpha-D-Ribose 1-phosphate (R01863, EC 2.4.2.1). Catalysed by purine-nucleoside/S-methyl-5'-thioadenosine phosphorylase / adenosine deaminase: CATYP_07300.
(6) Hypoxanthine => Xanthine. Reaction R01768 or R01769. No gene is listed for this step.
(7) Xanthine => Urate. Reaction R02103 or R02107. No gene is listed for this step.

Guanine ribonucleotide degradation, GMP => Urate (module M00959, partly present)
(1) GMP => Guanosine. GMP + H2O <=> Guanosine + Orthophosphate (R01227, EC 3.1.3.5). Catalysed by 5'-nucleotidase: CATYP_07695.
(2) Guanosine <=> Guanine. Guanosine + Orthophosphate <=> Guanine + alpha-D-Ribose 1-phosphate (R02147, EC 2.4.2.1). Catalysed by purine-nucleoside/S-methyl-5'-thioadenosine phosphorylase / adenosine deaminase: CATYP_07300.
(3) Guanine => Xanthine. Reaction R01676. No gene is listed for this step.
(4) Xanthine => Urate. Reaction R02103 or R02107. No gene is listed for this step.

Further reactions
- D-Ribose 5-phosphate => 5-Phospho-alpha-D-ribose 1-diphosphate. ATP + D-Ribose 5-phosphate <=> AMP + 5-Phospho-alpha-D-ribose 1-diphosphate (R01049, EC 2.7.6.1). Catalysed by ribose-phosphate pyrophosphokinase: CATYP_03545.
- 1-(5'-Phosphoribosyl)-5-amino-4-imidazolecarboxamide <=> 5-Amino-4-imidazolecarboxyamide. 1-(5'-Phosphoribosyl)-5-amino-4-imidazolecarboxamide + Diphosphate <=> 5-Amino-4-imidazolecarboxyamide + 5-Phospho-alpha-D-ribose 1-diphosphate (R04378, EC 2.4.2.7). Catalysed by adenine phosphoribosyltransferase: CATYP_04690.
- AMP => Adenine. AMP + H2O <=> Adenine + D-Ribose 5-phosphate (R00182, EC 3.2.2.4). Catalysed by AMP nucleosidase: CATYP_00245.
- Hypoxanthine => IMP. IMP + Diphosphate <=> Hypoxanthine + 5-Phospho-alpha-D-ribose 1-diphosphate (R01132, EC 2.4.2.8). Catalysed by hypoxanthine phosphoribosyltransferase: CATYP_09125.
- dAMP <=> dADP. ATP + dAMP <=> ADP + dADP (R01547, EC 2.7.4.3). Catalysed by adenylate kinase: CATYP_02170.
- dAMP <=> Deoxyadenosine. dAMP + H2O <=> Deoxyadenosine + Orthophosphate (R02088, EC 3.1.3.5). Catalysed by 5'-nucleotidase: CATYP_07695.
- AMP <=> Adenine. AMP + Diphosphate <=> Adenine + 5-Phospho-alpha-D-ribose 1-diphosphate (R00190, EC 2.4.2.7). Catalysed by adenine phosphoribosyltransferase: CATYP_04690.
- Adenosine <=> Adenine. Adenosine + Orthophosphate <=> Adenine + alpha-D-Ribose 1-phosphate (R01561, EC 2.4.2.1). Catalysed by purine-nucleoside/S-methyl-5'-thioadenosine phosphorylase / adenosine deaminase: CATYP_07300.
- Xanthine => Xanthosine 5'-phosphate. Xanthosine 5'-phosphate + Diphosphate <=> Xanthine + 5-Phospho-alpha-D-ribose 1-diphosphate (R02142, EC 2.4.2.8). Catalysed by hypoxanthine phosphoribosyltransferase: CATYP_09125.
- Xanthosine 5'-phosphate => Xanthosine. Xanthosine 5'-phosphate + H2O <=> Xanthosine + Orthophosphate (R02719, EC 3.1.3.5). Catalysed by 5'-nucleotidase: CATYP_07695.
- Urea => HCO3- + Ammonia. Urea + 2 H2O <=> HCO3- + 2 Ammonia (R13420, EC 3.5.1.5). Catalysed by urease subunit beta: CATYP_09055; urease subunit gamma: CATYP_09060.
- ADP => P1,P4-Bis(5'-adenosyl)tetraphosphate. ADP + ATP <=> Orthophosphate + P1,P4-Bis(5'-adenosyl)tetraphosphate (R00126, EC 2.7.7.53). Catalysed by ATP adenylyltransferase: CATYP_04620.
- ATP => 3',5'-Cyclic AMP. ATP <=> 3',5'-Cyclic AMP + Diphosphate (R00089, EC 4.6.1.1). Catalysed by adenylate cyclase: CATYP_01420.
- ATP => dATP. ATP + Formate <=> dATP + CO2 + H2O (R11634, EC 1.1.98.6). Catalysed by ribonucleoside-triphosphate reductase (formate): CATYP_08350.
- Guanine => GMP. GMP + Diphosphate <=> Guanine + 5-Phospho-alpha-D-ribose 1-diphosphate (R01229, EC 2.4.2.8). Catalysed by hypoxanthine phosphoribosyltransferase: CATYP_09125.
- dGTP => dGMP. dGTP + H2O <=> dGMP + Diphosphate (R01855, EC 3.6.1.-). Catalysed by XTP/dITP diphosphohydrolase: CATYP_08450.
- dGMP <=> Deoxyguanosine. dGMP + H2O <=> Deoxyguanosine + Orthophosphate (R01968, EC 3.1.3.5). Catalysed by 5'-nucleotidase: CATYP_07695.
- dGMP <=> dGDP. ATP + dGMP <=> ADP + dGDP (R02090, EC 2.7.4.8). Catalysed by guanylate kinase: CATYP_04885.
- N6-Succino-2-amino-2'-deoxyadenylate => dZMP. N6-Succino-2-amino-2'-deoxyadenylate <=> dZMP + Fumarate (R12851, EC 4.3.2.2). Catalysed by adenylosuccinate lyase: CATYP_08865.
- dZMP => dZDP. dZMP + ATP <=> dZDP + ADP (R12852, EC 2.7.4.8). Catalysed by guanylate kinase: CATYP_04885.
- dZDP => dZTP. dZDP + ATP <=> dZTP + ADP (R12853, EC 2.7.4.6). Catalysed by nucleoside-diphosphate kinase: CATYP_08110.
- dGTP => Deoxyguanosine. dGTP + H2O <=> Deoxyguanosine + Triphosphate (R01856, EC 3.1.5.1). Catalysed by dGTPase: CATYP_07765.
- GTP => Guanosine 3'-diphosphate 5'-triphosphate. ATP + GTP <=> AMP + Guanosine 3'-diphosphate 5'-triphosphate (R00429, EC 2.7.6.5). Catalysed by GTP diphosphokinase / guanosine-3',5'-bis(diphosphate) 3'-diphosphatase: CATYP_04695.
- Guanosine 3'-diphosphate 5'-triphosphate <=> Guanosine 3',5'-bis(diphosphate). Guanosine 3'-diphosphate 5'-triphosphate + H2O <=> Guanosine 3',5'-bis(diphosphate) + Orthophosphate (R03409, EC 3.6.1.11, 3.6.1.40). Catalysed by exopolyphosphatase / guanosine-5'-triphosphate,3'-diphosphate pyrophosphatase: CATYP_01595, CATYP_03620.
- Guanosine 3',5'-bis(diphosphate) <=> GDP. Guanosine 3',5'-bis(diphosphate) + H2O <=> GDP + Diphosphate (R00336, EC 3.1.7.2). Catalysed by GTP diphosphokinase / guanosine-3',5'-bis(diphosphate) 3'-diphosphatase: CATYP_04695.
- GTP => 3',5'-Cyclic GMP. GTP <=> 3',5'-Cyclic GMP + Diphosphate (R00434, EC 4.6.1.1). Catalysed by adenylate cyclase: CATYP_01420.
- GTP => dGTP. GTP + Formate <=> dGTP + CO2 + H2O (R11633, EC 1.1.98.6). Catalysed by ribonucleoside-triphosphate reductase (formate): CATYP_08350.
- IDP <=> ITP. ATP + IDP <=> ADP + ITP (R00722, EC 2.7.4.6). Catalysed by nucleoside-diphosphate kinase: CATYP_08110.
- ITP => IMP. ITP + H2O <=> IMP + Diphosphate (R00720, EC 3.6.1.66). Catalysed by XTP/dITP diphosphohydrolase: CATYP_08450.
- alpha-D-Ribose 1-phosphate <=> D-Ribose 5-phosphate (R01057, EC 5.4.2.2). Catalysed by phosphoglucomutase: CATYP_08600.
- XTP => Xanthosine 5'-phosphate. XTP + H2O <=> Xanthosine 5'-phosphate + Diphosphate (R02720, EC 3.6.1.66). Catalysed by XTP/dITP diphosphohydrolase: CATYP_08450.
- dIDP <=> dITP. ATP + dIDP <=> ADP + dITP (R03530, EC 2.7.4.6). Catalysed by nucleoside-diphosphate kinase: CATYP_08110.
- dITP => 2'-Deoxyinosine 5'-phosphate. dITP + H2O <=> 2'-Deoxyinosine 5'-phosphate + Diphosphate (R03531, EC 3.6.1.66). Catalysed by XTP/dITP diphosphohydrolase: CATYP_08450.
- Sulfate => Adenylyl sulfate. ATP + Sulfate <=> Diphosphate + Adenylyl sulfate (R00529, EC 2.7.7.4). Catalysed by sulfate adenylyltransferase subunit 2: CATYP_09500.
- Adenylyl sulfate => P1,P4-Bis(5'-adenosyl)tetraphosphate. Adenylyl sulfate + ATP <=> Sulfate + P1,P4-Bis(5'-adenosyl)tetraphosphate (R01618, EC 2.7.7.53). Catalysed by ATP adenylyltransferase: CATYP_04620.

Modules complete in this genome
- Adenine ribonucleotide biosynthesis, IMP => ADP,ATP (M00049)
- Guanine ribonucleotide biosynthesis, IMP => GDP,GTP (M00050)
- Deoxyribonucleotide biosynthesis, ADP/GDP/CDP/UDP => dATP/dGTP/dCTP/dUTP (M00053)
- PRPP biosynthesis, ribose-5P => PRPP (M00005)
